Histidine biosynthesis in Tissierella Yu-01

Genome GCF_029537395.1 (Tissierellia); 2 of 11 orthologous groups present.

- PrsA, Phosphoribosylpyrophosphate synthetase (COG0462; EC 2.7.6.1): P3962_RS08360 (WP_277718904.1, 315 aa)
- HIS2, Histidinol phosphatase, PHP family (COG1387; EC 3.1.3.15): P3962_RS00920 (WP_277721702.1, 256 aa), P3962_RS11845 (WP_277719656.1, 242 aa)
Not found in this genome: HisG (COG0040), HisI2 (COG0140), HisI1 (COG0139), HisA (COG0106), HisF (COG0107), HisH (COG0118), HisB2 (COG0131), HisB1/GmhB (COG0241), HisD (COG0141)
